Path2Models BMID000000141591: Glucosinolate biosynthesis
Organism: Rickettsia montanensis (strain OSU 85-930)
3 reactions and 1 gene.
The model assigns no subsystems; reactions are grouped by the KEGG pathway of their KEGG reaction, so a group may be only a fragment of its pathway. Arrows are two-way because the pipeline did not curate directions.

reaction | equation | compartment | EC | gene rule | PMID
MNXR32586_i: L-Valine:2-oxoglutarate aminotransferase | 3-methyl-2-oxobutanoate + L-glutamate <=> L-valine zwitterion + 2-oxoglutarate | intracellular | 2.6.1.42, 2.6.1.6 | MCI_00080 | -
MNXR31743_i: L-Isoleucine:2-oxoglutarate aminotransferase | 2-oxoglutarate + L-isoleucine zwitterion <=> (S)-3-methyl-2-oxovalerate + L-glutamate | intracellular | 2.6.1.42, 2.6.1.67 | MCI_00080 | -
MNXR31792_i: L-Leucine:2-oxoglutarate aminotransferase | 4-methyl-2-oxopentanoate + L-glutamate <=> L-leucine zwitterion + 2-oxoglutarate | intracellular | 2.6.1.42, 2.6.1.6, 2.6.1.67 | MCI_00080 | -